Organism: Chaetops frenatus. Proteins placed by automatic annotation (unreviewed entries).

Member: sphingomyelin phosphodiesterase (EC 3.1.4.12). Genes: Smpd3 (CHAFRE_R00250, A0A7L3EZJ4)
  a sphingomyelin + H2O = phosphocholine + an N-acylsphing-4-enine + H(+) [RHEA:19253]
  an N-(acyl)-sphingosylphosphocholine + H2O = an N-acyl-sphingoid base + phosphocholine + H(+) [RHEA:45300]
  1-hexadecanoyl-sn-glycero-3-phosphocholine + H2O = 1-hexadecanoyl-sn-glycerol + phosphocholine + H(+) [RHEA:41119]
  1-O-octadecyl-sn-glycero-3-phosphocholine + H2O = 1-O-octadecyl-sn-glycerol + phosphocholine + H(+) [RHEA:39923]
  a sphingosylphosphocholine + H2O = a sphingoid base + phosphocholine + H(+) [RHEA:45296]
  N-(hexadecanoyl)-sphing-4-enine-1-phosphocholine + H2O = N-hexadecanoylsphing-4-enine + phosphocholine + H(+) [RHEA:45644]
  N-(15Z-tetracosenoyl)sphing-4-enine-1-phosphocholine + H2O = N-(15Z-tetracosenoyl)-sphing-4-enine + phosphocholine + H(+) [RHEA:45320]
  N-(tetracosanoyl)-sphing-4-enine-1-phosphocholine + H2O = N-tetracosanoyl-sphing-4-enine + phosphocholine + H(+) [RHEA:45324]
Member: ceramidase (EC 3.5.1.23). Genes: Acer1 (CHAFRE_R12272, A0A7L3E6R5), Acer3 (CHAFRE_R06117, A0A7L3EIT1), Acer2 (CHAFRE_R09727, A0A7L3ENJ5)
  an N-acylsphing-4-enine + H2O = sphing-4-enine + a fatty acid [RHEA:20856]
  N-(9Z-octadecenoyl)-sphing-4-enine + H2O = sphing-4-enine + (9Z)-octadecenoate [RHEA:41299]
  an N-acylsphinganine + H2O = sphinganine + a fatty acid [RHEA:33551]
Member. Genes: Cers5 (CHAFRE_R04746, A0A7L3E2J4), Cers4 (CHAFRE_R07512, A0A7L3EHI5), Cers6 (CHAFRE_R01764, A0A7L3ERL2), Cers3 (CHAFRE_R10288, A0A7L3EXD4)
  sphinganine + octadecanoyl-CoA = N-(octadecanoyl)-sphinganine + CoA + H(+) [RHEA:36547]
Member. Genes: Ugcg (CHAFRE_R04098, A0A7L3ECV8)
  N-(9Z-octadecenoyl)-sphing-4-enine + UDP-alpha-D-xylose = beta-D-xylosyl-(1<->1')-N-(9Z-octadecenoyl)-sphing-4-enine + UDP + H(+) [RHEA:70247]
  UDP-alpha-D-xylose + an N-acylsphing-4-enine = a beta-D-xylosyl-(1<->1')-N-acylsphing-4-enine + UDP + H(+) [RHEA:70243]
Other members. Genes: Sptssb_1 (CHAFRE_R08312, A0A7L3DY36), Sptssb_0 (CHAFRE_R02564, A0A7L3DYQ0)

Pathway: sphingolipid metabolism (lipid metabolism) in Chaetops frenatus.
